LPS lipid A biosynthesis in Trichormus variabilis SAG 1403-4b

Class: Bacterial outer membrane biogenesis. Proteins placed by automatic annotation (unreviewed entries).

Member: glucosamine-1-phosphate N-acetyltransferase (EC 2.3.1.157); UDP-N-acetylglucosamine diphosphorylase (EC 2.7.7.23). Genes: glmU (DSM107003_22670, A0A3S1AAB5)
  alpha-D-glucosamine 1-phosphate + acetyl-CoA = N-acetyl-alpha-D-glucosamine 1-phosphate + CoA + H(+) [RHEA:13725]
  N-acetyl-alpha-D-glucosamine 1-phosphate + UTP + H(+) = UDP-N-acetyl-alpha-D-glucosamine + diphosphate [RHEA:13509]
Member: UDP-3-O-(3-hydroxymyristoyl)glucosamine N-acyltransferase (EC 2.3.1.191). Genes: lpxD3 (DSM107003_10170, A0A433UYV8)
  a UDP-3-O-[(3R)-3-hydroxyacyl]-alpha-D-glucosamine + a (3R)-hydroxyacyl-[ACP] = a UDP-2-N,3-O-bis[(3R)-3-hydroxyacyl]-alpha-D-glucosamine + holo-[ACP] + H(+) [RHEA:53836]
